Cell wall organisation > cutin and suberin > cutin polyester biosynthesis > cutin synthase (CD)
Sorghum bicolor, MapMan bin assignment (PLAZA 5.0)

Identifier: 21.9.5.2
Parent bin: Cell wall organisation > cutin and suberin > cutin polyester biosynthesis

Genes assigned to this bin (5):
- LOC8054814 (GDSL esterase/lipase LTL1)
- LOC8064450 (GDSL esterase/lipase LTL1)
- LOC110434523 (GDSL esterase/lipase LTL1-like)
- LOC8059265 (GDSL esterase/lipase At5g33370)
- LOC8084709 (GDSL esterase/lipase At5g33370)
